Iron-sulfur cluster biosynthesis in Marinobacterium lutimaris

Class: Cofactor biosynthesis. Proteins placed by automatic annotation (unreviewed entries).

Member: cysteine desulfurase (EC 2.8.1.7). Genes: iscS (SAMN05444390_107211, A0A1H6DML9)
  (sulfur carrier)-H + L-cysteine = (sulfur carrier)-SH + L-alanine [RHEA:43892]
